Organism: Jiella pacifica. Proteins placed by automatic annotation (unreviewed entries).

Member: glucose-6-phosphate isomerase (EC 5.3.1.9). Genes: pgi (GTK09_12235, A0A6N9T1H9)
  alpha-D-glucose 6-phosphate = beta-D-fructose 6-phosphate [RHEA:11816]
Member: triose-phosphate isomerase (EC 5.3.1.1). Genes: tpiA (GTK09_14440, A0A6N9T322)
  D-glyceraldehyde 3-phosphate = dihydroxyacetone phosphate [RHEA:18585]
Member: phosphoenolpyruvate carboxykinase (ATP) (EC 4.1.1.49). Genes: pckA (GTK09_00280, A0A6N9SX21)
  oxaloacetate + ATP = phosphoenolpyruvate + ADP + CO2 [RHEA:18617]
Member: pyruvate carboxylase (EC 6.4.1.1). Genes: pyc (GTK09_19540, A0A6N9T989)
  hydrogencarbonate + pyruvate + ATP = oxaloacetate + ADP + phosphate + H(+) [RHEA:20844]

Pathway: gluconeogenesis (carbohydrate biosynthesis) in Jiella pacifica.
